Pyrimidine salvage in Avibacterium paragallinarum FARPER-174

Genome GCF_003864155.1 (Gammaproteobacteria); 7 of 11 orthologous groups present.

- SsnA, Cytosine deaminase (COG0402; EC 3.5.4.1): EIA51_RS10780 (WP_035686305.1, 329 aa)
- Upp, Uracil phosphoribosyltransferase (COG0035; EC 2.4.2.9): EIA51_RS09290 (WP_035685625.1, 208 aa)
- PyrR, Uracil phosphoribosyltransferase (COG2065; EC 2.4.2.9): EIA51_RS08620 (WP_035686982.1, 182 aa)
- Udk, Uridine kinase (COG0572; EC 2.7.1.48): EIA51_RS03235 (WP_017805620.1, 212 aa)
- NrdB, Ribonucleotide reductase beta subunit (COG0208; EC 1.17.4.1): EIA51_RS05670 (WP_035684855.1, 376 aa)
- NrdA, Ribonucleotide reductase alpha subunit (COG0209; EC 1.17.4.1): EIA51_RS06595 (WP_035688290.1, 756 aa)
- Tdk, Thymidine kinase (COG1435; EC 2.7.1.21): EIA51_RS01310 (WP_017805197.1, 193 aa)
Not found in this genome: Cdd (COG0295), DeoA (COG0213), Udp (COG2820), URH1 (COG1957)
